Tyrosine metabolism - Geobacillus thermocatenulatus
KEGG pathway gtm00350
Organism: Geobacillus thermocatenulatus (Prokaryotes > Bacteria > Bacilli > Geobacillus)
Projected from a reference pathway through KEGG orthologs, so not all of it need apply to this organism.
Class: Metabolism > Amino acid metabolism

Homoprotocatechuate degradation, homoprotocatechuate => 2-oxohept-3-enedioate (module M00533, partly present):
1. 3,4-Dihydroxyphenylacetate <=> 2-Hydroxy-5-carboxymethylmuconate semialdehyde. Reaction R03303. No gene is listed for this step.
2. 2-Hydroxy-5-carboxymethylmuconate semialdehyde <=> 5-Carboxymethyl-2-hydroxymuconate. 2-Hydroxy-5-carboxymethylmuconate semialdehyde + NAD+ + H2O <=> 5-Carboxymethyl-2-hydroxymuconate + NADH + H+ (R04418, EC 1.2.1.60). Catalysed by 5-carboxymethyl-2-hydroxymuconic-semialdehyde dehydrogenase: GT3921_03985.
3. 5-Carboxymethyl-2-hydroxymuconate <=> 5-Carboxy-2-oxohept-3-enedioate (R04379, EC 5.3.3.10). Catalysed by 5-carboxymethyl-2-hydroxymuconate isomerase: GT3921_03980.
4. 5-Carboxy-2-oxohept-3-enedioate => 2-Hydroxyhepta-2,4-dienedioate. 5-Carboxy-2-oxohept-3-enedioate <=> 2-Hydroxyhepta-2,4-dienedioate + CO2 (R04380, EC 4.1.1.68). Catalysed by 5-oxopent-3-ene-1,2,5-tricarboxylate decarboxylase / 2-hydroxyhepta-2,4-diene-1,7-dioate isomerase: GT3921_03970, GT3921_03975.
5. 2-Hydroxyhepta-2,4-dienedioate <=> 2-Oxohept-3-enedioate. 2-Oxohept-3-enedioate <=> 2-Hydroxyhepta-2,4-dienedioate (R04134, EC 5.3.3.-). Catalysed by 5-oxopent-3-ene-1,2,5-tricarboxylate decarboxylase / 2-hydroxyhepta-2,4-diene-1,7-dioate isomerase: GT3921_03970, GT3921_03975.

Further reactions:
  L-Tyrosine <=> 3-(4-Hydroxyphenyl)pyruvate. L-Tyrosine + 2-Oxoglutarate <=> 3-(4-Hydroxyphenyl)pyruvate + L-Glutamate (R00734, EC 2.6.1.1, 2.6.1.9). Catalysed by aspartate aminotransferase: GT3921_08645; histidinol-phosphate aminotransferase: GT3921_08515.
  L-Tyrosine => 3-(4-Hydroxyphenyl)pyruvate. L-Tyrosine + H2O + Oxygen <=> 3-(4-Hydroxyphenyl)pyruvate + Ammonia + Hydrogen peroxide (R00729, EC 1.4.3.2). Catalysed by L-amino-acid oxidase: GT3921_18045.
  4-Hydroxyphenylacetate => 3,4-Dihydroxyphenylacetate. 4-Hydroxyphenylacetate + Oxygen + NADH + H+ <=> 3,4-Dihydroxyphenylacetate + NAD+ + H2O (R02698, EC 1.14.14.9). Catalysed by 4-hydroxyphenylacetate 3-monooxygenase: GT3921_03955.
  L-Tyrosine <=> 3-(4-Hydroxyphenyl)pyruvate. L-Tyrosine + H2O + NAD+ <=> 3-(4-Hydroxyphenyl)pyruvate + Ammonia + NADH + H+ (R09830, EC 1.4.1.20). Catalysed by phenylalanine dehydrogenase: GT3921_09425.
  3-Hydroxyphenylacetate => 3,4-Dihydroxyphenylacetate. 3-Hydroxyphenylacetate + Oxygen + NADH + H+ <=> 3,4-Dihydroxyphenylacetate + NAD+ + H2O (R03299, EC 1.14.14.9). Catalysed by 4-hydroxyphenylacetate 3-monooxygenase: GT3921_03955.
  3,4-Dihydroxyphenylethyleneglycol <=> 3,4-Dihydroxymandelaldehyde. 3,4-Dihydroxyphenylethyleneglycol + NAD+ <=> 3,4-Dihydroxymandelaldehyde + NADH + H+ (R04880, EC 1.1.1.1). Catalysed by S-(hydroxymethyl)glutathione dehydrogenase / alcohol dehydrogenase: GT3921_05565; alcohol dehydrogenase, propanol-preferring: GT3921_15795.
